Dafachronic acid biosynthesis in Glossina brevipalpis

Class: Steroid hormone biosynthesis. Proteins placed by automatic annotation (unreviewed entries).

Other members. Genes: GBRI037458 (A0A1A9WYN5)
